XMP biosynthesis via de novo pathway in Indolivaga capnocytophagoides

Class: Purine metabolism. Proteins placed by automatic annotation (unreviewed entries).

Sub-pathway: XMP from IMP
Step 1 of 1: IMP dehydrogenase (EC 1.1.1.205). Genes: guaB (E2605_17090, A0A4Y8KWB2)
  IMP + NAD(+) + H2O = XMP + NADH + H(+) [RHEA:11708]
